EMBL GEMs Bacteroides ihuae Marseille P2824: Tyrosine metabolism
Organism: Bacteroides ihuae Marseille P2824
3 reactions and 1 gene.
The model file names no subsystems; reactions are grouped by the subsystem or pathway that their identifiers have in BiGG, VMH, KEGG or MetaCyc, so a group may be only a fragment of its pathway.

- H2O + Nicotinamide adenine dinucleotide + 2-Hydroxy-5-carboxymethylmuconate-Semialdehyde => 2 H+ + Nicotinamide adenine dinucleotide - reduced + 5-Carboxymethyl-2-hydroxymuconate in the cytosol. 4 carboxy 2 hydroxymuconate 6 semialdehyde dehydrogenase (EC 1.2.1.60), no gene assigned.
- 5-Carboxymethyl-2-hydroxymuconate => 5-Carboxy-2-oxohept-3-enedioate in the cytosol. 5 carboxymethyl 2 hydroxymuconate delta isomerase (EC 5.3.3.10), no gene assigned.
- 2-Hydroxyhepta-2-4-dienedioate <=> 2-Oxohept-3-ene-1,7-dioate in the cytosol. 2-hydroxyhepta-2,4-diene-1,7-dioate isomerase, encoded by WP_071147183.1.